Organism: Halopseudomonas laoshanensis. Proteins placed by automatic annotation (unreviewed entries).

Member: starch synthase (EC 2.4.1.21). Genes: glgA (DT594_00925, A0A7V7GV96)
  [(1->4)-alpha-D-glucosyl](n) + ADP-alpha-D-glucose = [(1->4)-alpha-D-glucosyl](n+1) + ADP + H(+) [RHEA:18189]
Other members. Genes: glgB (DT594_00875, A0A7V7KXS2)

Pathway: glycogen biosynthesis (glycan biosynthesis) in Halopseudomonas laoshanensis.
